# Arginine biosynthesis - Weissella cibaria
KEGG pathway wcb00220
Organism: Weissella cibaria (Prokaryotes > Bacteria > Bacilli > Weissella)
Derived from the reference map by orthology, which does not show that the pathway is active here.
Class: Metabolism > Amino acid metabolism

## Ornithine biosynthesis, glutamate => ornithine (module M00028, complete in this genome)
Step 1: L-Glutamate => N-Acetyl-L-glutamate. Acetyl-CoA + L-Glutamate <=> CoA + N-Acetyl-L-glutamate (R00259, EC 2.3.1.1). Catalysed by glutamate N-acetyltransferase / amino-acid N-acetyltransferase: AO080_02270.
Step 2: N-Acetyl-L-glutamate => N-Acetyl-L-glutamate 5-phosphate. ATP + N-Acetyl-L-glutamate <=> ADP + N-Acetyl-L-glutamate 5-phosphate (R02649, EC 2.7.2.8). Catalysed by acetylglutamate kinase: AO080_02275.
Step 3: N-Acetyl-L-glutamate 5-phosphate => N-Acetyl-L-glutamate 5-semialdehyde. N-Acetyl-L-glutamate 5-semialdehyde + Orthophosphate + NADP+ <=> N-Acetyl-L-glutamate 5-phosphate + NADPH + H+ (R03443, EC 1.2.1.38). Catalysed by N-acetyl-gamma-glutamyl-phosphate reductase: AO080_02265.
Step 4: N-Acetyl-L-glutamate 5-semialdehyde => N-Acetylornithine. N-Acetylornithine + 2-Oxoglutarate <=> N-Acetyl-L-glutamate 5-semialdehyde + L-Glutamate (R02283, EC 2.6.1.11). Catalysed by acetylornithine/N-succinyldiaminopimelate aminotransferase: argD (AO080_02280).
Step 5: N-Acetylornithine <=> L-Ornithine. N-Acetylornithine + L-Glutamate <=> L-Ornithine + N-Acetyl-L-glutamate (R02282, EC 2.3.1.35). Catalysed by glutamate N-acetyltransferase / amino-acid N-acetyltransferase: AO080_02270.

## Arginine biosynthesis, ornithine => arginine (module M00844, complete in this genome)
Step 1: Carbamoyl phosphate + L-Ornithine => L-Citrulline. Carbamoyl phosphate + L-Ornithine <=> Orthophosphate + L-Citrulline (R01398, EC 2.1.3.3). Catalysed by ornithine carbamoyltransferase: AO080_02285, AO080_11315.
Step 2: L-Citrulline + L-Aspartate => N-(L-Arginino)succinate. ATP + L-Citrulline + L-Aspartate <=> AMP + Diphosphate + N-(L-Arginino)succinate (R01954, EC 6.3.4.5). Catalysed by argininosuccinate synthase: AO080_02255.
Step 3: N-(L-Arginino)succinate => L-Arginine + Fumarate. N-(L-Arginino)succinate <=> Fumarate + L-Arginine (R01086, EC 4.3.2.1). Catalysed by argininosuccinate lyase: AO080_02260.

## Ornithine-ammonia cycle (module M00978, partly present)
Step 1: Ammonia => L-Glutamine. ATP + L-Glutamate + Ammonia <=> ADP + Orthophosphate + L-Glutamine (R00253, EC 6.3.1.2). Catalysed by glutamine synthetase: AO080_04540.
Step 2: L-Glutamine => Carbamoyl phosphate. 2 ATP + L-Glutamine + HCO3- + H2O <=> 2 ADP + Orthophosphate + L-Glutamate + Carbamoyl phosphate (R00575, EC 6.3.5.5). Catalysed by carbamoyl-phosphate synthase large subunit: AO080_02295, AO080_10420, AO080_10080; carbamoyl-phosphate synthase small subunit: AO080_02290, AO080_10425, AO080_10085.
Step 3: Carbamoyl phosphate => L-Citrulline. Reaction R01398 (AO080_02285, AO080_11315), as in step 1 of module M00844.
Step 4: L-Citrulline => N-(L-Arginino)succinate. Reaction R01954 (AO080_02255), as in step 2 of module M00844.
Step 5: N-(L-Arginino)succinate => L-Arginine. Reaction R01086 (AO080_02260), as in step 3 of module M00844.
Step 6: L-Arginine => CO2 + Ammonia. Reaction R13308. No gene is listed for this step.

## Further reactions
  Ammonia <=> Carbamoyl phosphate. ATP + Ammonia + HCO3- <=> ADP + Carbamoyl phosphate + H2O (R00150, EC 2.7.2.2). Catalysed by carbamate kinase: AO080_11305.
  L-Arginine <=> L-Citrulline. L-Arginine + H2O <=> L-Citrulline + Ammonia (R00552, EC 3.5.3.6). Catalysed by arginine deiminase: AO080_11320.
  L-Glutamine => Ammonia. L-Glutamine + H2O <=> L-Glutamate + Ammonia (R00256, EC 3.5.1.2, 6.3.5.5). Catalysed by carbamoyl-phosphate synthase large subunit: AO080_02295, AO080_10420, AO080_10080; carbamoyl-phosphate synthase small subunit: AO080_02290, AO080_10425, AO080_10085; phosphoribosylformylglycinamidine synthase subunit PurQ / glutaminase: AO080_05580.

## Modules complete in this genome
  Ornithine biosynthesis, glutamate => ornithine (M00028)
  Arginine biosynthesis, ornithine => arginine (M00844)
